Organism: Chenopodium quinoa. Proteins placed by automatic annotation (unreviewed entries).

Other members. Genes: AUR62000072 (A0A803KM16), AUR62000074 (A0A803KM18), AUR62000076 (A0A803KM20), LOC110736163 (A0A803KM21), AUR62000812 (A0A803KP56), AUR62000814 (A0A803KP58), AUR62000815 (A0A803KP59), LOC110736905 (A0A803KP60), LOC110688078 (A0A803KR11), LOC110718526 (A0A803KUV9), LOC110710574 (A0A803L143), AUR62009902 (A0A803LDG3), LOC110712524 (A0A803M6S6), AUR62033604 (A0A803MQQ3), AUR62038623 (A0A803N0Y9)

Pathway: oxylipin biosynthesis (lipid metabolism) in Chenopodium quinoa.
